Organism: Cyanidioschyzon merolae
Source: MapMan bin assignment (Mercator4 X4, Ensembl Plants 39)

Genes assigned to this bin (1):
- CYME_CMK113C (alpha-1,3-mannosyltransferase)

MapMan bin: Protein modification > N-linked glycosylation > dolichol-phosphate-linked oligosaccharide precursor assembly > ALG3 alpha-1,3-mannosyltransferase
Identifier: 18.1.4.7
Parent bin: Protein modification > N-linked glycosylation > dolichol-phosphate-linked oligosaccharide precursor assembly
